A KEGG organism pathway
Organism: Acidianus manzaensis (Prokaryotes > Archaea > Thermoproteota > Acidianus)
Genes are placed on KEGG's reference pathway by orthology. The organism may not use every step.

[Genes]
  B6F84_06765: DNA primase [K02316; EC 2.7.7.101]
  B6F84_07020: ribonuclease H [K03469; EC 3.1.26.4]
  B6F84_03205: ribonuclease HII [K03470; EC 3.1.26.4]
  B6F84_03855: DNA polymerase II [K02319; EC 2.7.7.7]
  B6F84_06770: DNA polymerase [K02319; EC 2.7.7.7]
  B6F84_10020: DNA polymerase I [K02319; EC 2.7.7.7]
  B6F84_06290: Minichromosome maintenance protein MCM [K10726; EC 5.6.2.3]
  B6F84_10495: DNA primase [K02683; EC 2.7.7.102]
  B6F84_09995: hypothetical protein [K18882]
  B6F84_07040: DNA polymerase sliding clamp [K04802]
  B6F84_07085: DNA polymerase sliding clamp [K04802]
  B6F84_10500: DNA polymerase sliding clamp [K04802]
  rfc (B6F84_06260): replication factor C small subunit [K04801]
  B6F84_06265: replication factor C large subunit [K04800]
  B6F84_08105: flap endonuclease-1 [K04799; EC 3.1.-.-]
  B6F84_08045: ATP-dependent DNA ligase [K10747; EC 6.5.1.1, 6.5.1.6, 6.5.1.7]

Name of this pathway: DNA replication - Acidianus manzaensis
KEGG pathway aman03030
Class: Genetic Information Processing > Replication and repair
